Organism: Lolium perenne
Source: MapMan bin assignment (PLAZA 5.0)

Genes assigned to this bin (2):
- V3.Lp_chr2_0G110
- V3.Lp_chr5_0G11682

MapMan bin: Vesicle trafficking > post-Golgi trafficking > target membrane fusion > membrane fusion complexes > Qc-type SNARE components > SYP7-group component
Identifier: 22.3.5.1.4.3
Parent bin: Vesicle trafficking > post-Golgi trafficking > target membrane fusion > membrane fusion complexes > Qc-type SNARE components
